Streptomycin biosynthesis - Alkalihalobacillus sp. LMS39
KEGG pathway alkl00521
Organism: Alkalihalobacillus sp. LMS39 (Prokaryotes > Bacteria > Bacilli > Alkalihalobacillus)
Projected from a reference pathway through KEGG orthologs, so not all of it need apply to this organism.
Class: Metabolism > Biosynthesis of other secondary metabolites

dTDP-L-Rha biosynthesis, Glc-1P => dTDP-L-Rha (module M00793, complete in this genome)
Step 1: D-Glucose 1-phosphate => dTDP-glucose. dTTP + D-Glucose 1-phosphate <=> Diphosphate + dTDP-glucose (R02328, EC 2.7.7.24). Catalysed by glucose-1-phosphate thymidylyltransferase: MM271_16050, rfbA (MM271_22270).
Step 2: dTDP-glucose => dTDP-4-oxo-6-deoxy-D-glucose. dTDP-glucose <=> dTDP-4-oxo-6-deoxy-D-glucose + H2O (R06513, EC 4.2.1.46). Catalysed by dTDP-glucose 4,6-dehydratase: rfbB (MM271_16045), rfbB (MM271_22265).
Step 3: dTDP-4-oxo-6-deoxy-D-glucose <=> dTDP-4-dehydro-beta-L-rhamnose (R06514, EC 5.1.3.13). Catalysed by dTDP-4-dehydrorhamnose 3,5-epimerase: MM271_16035.
Step 4: dTDP-4-dehydro-beta-L-rhamnose => dTDP-L-rhamnose. dTDP-L-rhamnose + NADP+ <=> dTDP-4-dehydro-beta-L-rhamnose + NADPH + H+ (R02777, EC 1.1.1.133). Catalysed by dTDP-4-dehydrorhamnose reductase: MM271_16015, rfbD (MM271_16040).

Further reactions
  D-Glucose 1-phosphate <=> D-Glucose 6-phosphate (R08639, EC 5.4.2.2). Catalysed by phosphoglucomutase: MM271_07235.
  1D-myo-Inositol 3-phosphate => myo-Inositol. 1D-myo-Inositol 3-phosphate + H2O <=> myo-Inositol + Orthophosphate (R01187, EC 3.1.3.25). Catalysed by myo-inositol-1(or 4)-monophosphatase: MM271_04010, MM271_04245, MM271_17445.
  D-Glucose => D-Glucose 6-phosphate. ATP + D-Glucose <=> ADP + D-Glucose 6-phosphate (R00299, EC 2.7.1.2). Catalysed by glucokinase: MM271_09085, MM271_20570.

Modules complete in this genome
  dTDP-L-Rha biosynthesis, Glc-1P => dTDP-L-Rha (M00793)
